A KEGG organism pathway
Organism: Enterobacter bugandensis (Prokaryotes > Bacteria > Enterobacteria > Enterobacter)
Derived from the reference map by orthology, which does not show that the pathway is active here.

Reactions:
  1D-myo-Inositol 3-phosphate => myo-Inositol. 1D-myo-Inositol 3-phosphate + H2O <=> myo-Inositol + Orthophosphate (R01187, EC 3.1.3.25). Catalysed by myo-inositol-1(or 4)-monophosphatase: suhB (FAI37_12490).
  Inositol 1-phosphate => myo-Inositol. Inositol 1-phosphate + H2O <=> myo-Inositol + Orthophosphate (R01185, EC 3.1.3.25). Catalysed by myo-inositol-1(or 4)-monophosphatase: suhB.
  myo-Inositol <=> 2,4,6/3,5-Pentahydroxycyclohexanone. myo-Inositol + NAD+ <=> 2,4,6/3,5-Pentahydroxycyclohexanone + NADH + H+ (R01183, EC 1.1.1.18). Catalysed by myo-inositol 2-dehydrogenase / D-chiro-inositol 1-dehydrogenase: iolG (FAI37_12695).
  2,4,6/3,5-Pentahydroxycyclohexanone <=> 3D-3,5/4-Trihydroxycyclohexane-1,2-dione. 2,4,6/3,5-Pentahydroxycyclohexanone <=> 3D-3,5/4-Trihydroxycyclohexane-1,2-dione + H2O (R02782, EC 4.2.1.44). Catalysed by inosose dehydratase: iolE (FAI37_12725).
  3D-3,5/4-Trihydroxycyclohexane-1,2-dione => 5-Deoxy-D-glucuronate. 3D-3,5/4-Trihydroxycyclohexane-1,2-dione + H2O <=> 5-Deoxy-D-glucuronate (R08603, EC 3.7.1.22). Catalysed by 3D-(3,5/4)-trihydroxycyclohexane-1,2-dione acylhydrolase (decyclizing): iolD (FAI37_12690).
  5-Deoxy-D-glucuronate <=> 2-Deoxy-5-keto-D-gluconic acid (R08503, EC 5.3.1.30). Catalysed by 5-deoxy-glucuronate isomerase: iolB (FAI37_12730).
  2-Deoxy-5-keto-D-gluconic acid => 2-Deoxy-5-keto-D-gluconic acid 6-phosphate. 2-Deoxy-5-keto-D-gluconic acid + ATP <=> 2-Deoxy-5-keto-D-gluconic acid 6-phosphate + ADP (R05661, EC 2.7.1.92). Catalysed by 5-dehydro-2-deoxygluconokinase: iolC (FAI37_12720).
  3-Oxopropanoate => Acetyl-CoA. 3-Oxopropanoate + CoA + NAD+ <=> Acetyl-CoA + CO2 + NADH + H+ (R00705, EC 1.2.1.18, 1.2.1.27). Catalysed by malonate-semialdehyde dehydrogenase (acetylating) / methylmalonate-semialdehyde dehydrogenase: FAI37_12685.
  3-Oxopropanoate => Acetyl-CoA. 3-Oxopropanoate + CoA + NADP+ <=> Acetyl-CoA + CO2 + NADPH + H+ (R00706, EC 1.2.1.18). Catalysed by malonate-semialdehyde dehydrogenase (acetylating) / methylmalonate-semialdehyde dehydrogenase: FAI37_12685.
  Glycerone phosphate => D-Glyceraldehyde 3-phosphate. D-Glyceraldehyde 3-phosphate <=> Glycerone phosphate (R01015, EC 5.3.1.1). Catalysed by triosephosphate isomerase (TIM): tpiA (FAI37_07250).
  myo-Inositol 4-phosphate => myo-Inositol. myo-Inositol 4-phosphate + H2O <=> myo-Inositol + Orthophosphate (R01186, EC 3.1.3.25). Catalysed by myo-inositol-1(or 4)-monophosphatase: suhB.
  1D-chiro-Inositol <=> 1-Keto-D-chiro-inositol. 1D-chiro-Inositol + NAD+ <=> 1-Keto-D-chiro-inositol + NADH + H+ (R09951, EC 1.1.1.369). Catalysed by myo-inositol 2-dehydrogenase / D-chiro-inositol 1-dehydrogenase: iolG.

The pathway described above: Inositol phosphate metabolism - Enterobacter bugandensis
KEGG pathway ebg00562
Class: Metabolism > Carbohydrate metabolism
